Spermidine biosynthesis in Marinobacter nitratireducens

Class: Amine and polyamine biosynthesis. Proteins placed by automatic annotation (unreviewed entries).

Sub-pathway: spermidine from putrescine
Step 1 of 1: spermidine synthase (EC 2.5.1.16). Genes: speE (D777_03439, A0A072MZZ3)
  S-adenosyl 3-(methylsulfanyl)propylamine + putrescine = S-methyl-5'-thioadenosine + spermidine + H(+) [RHEA:12721]
